# Cellular respiration > glycolysis > cytosolic glycolysis > phosphofructokinase activities > pyrophosphate-dependent phosphofructokinase

Organism: Pisum sativum
Source: MapMan bin assignment (PLAZA 5.0)

Genes assigned to this bin (5):
Psat0s5519g0040 Psat0s905g0040 Psat1g072640 Psat4g004440 Psat6g131840

Identifier: 2.1.1.1.2
Parent bin: Cellular respiration > glycolysis > cytosolic glycolysis > phosphofructokinase activities
